Organism: Aspergillus bombycis. Proteins placed by automatic annotation (unreviewed entries).

Member: ribonucleoside-diphosphate reductase (EC 1.17.4.1). Genes: ABOM_006800 (A0A1F7ZYM7)
  a 2'-deoxyribonucleoside 5'-diphosphate + [thioredoxin]-disulfide + H2O = a ribonucleoside 5'-diphosphate + [thioredoxin]-dithiol [RHEA:23252]

Pathway: DNA replication (genetic information processing) in Aspergillus bombycis.
